EMBL GEMs Gayadomonas joobiniege G7: Phosphate and sulfur
Organism: Gayadomonas joobiniege G7
3 reactions and 2 genes.
The model file names no subsystems; reactions are grouped by the subsystem or pathway that their identifiers have in BiGG, VMH, KEGG or MetaCyc, so a group may be only a fragment of its pathway.

reaction | equation | compartment | EC | gene rule | PMID
FDMO3_1: FMN dependent monooxygenase  hexanesulfonate | O2 + Flavin mononucleotide reduced + Hexanesulfonate -> FMN + H+ + H2O + Sulfite + Hexanal | cytosol | - | - | -
SULR_1: Sulfite reductase  NADPH2 | 4 H+ + 3 NADPH + Sulfite -> 3 H2O + Hydrogen sulfide + 3 NADP+ | cytosol | 1.8.1.2 | WP_017444919.1 or WP_017444920.1 | -
FDMO4_1: FMN dependent monooxygenase  taurine | O2 + Taurine + Flavin mononucleotide reduced -> FMN + H+ + H2O + Sulfite + Aminoacetaldehyde | cytosol | - | - | -

Genes: WP_017444919.1, WP_017444920.1